ADPRS
Organism: Homo sapiens
Evidence: text mining, prediction, high-throughput screens or automatic expansion of pathway diagrams; not curated as such by hand
Identifier: Q9NX46
Protein name: ADP-ribosylhydrolase ARH3

Text-mined or predicted regulation:
E2F4 (Transcription factor E2F4) regulates transcription of ADPRS [ARACNe-GTEx, PAZAR, DoRothEA confidence D; PMID 21247883]
HIF1A (Hypoxia-inducible factor 1-alpha) regulates transcription of ADPRS [HTRIdb, PAZAR, DoRothEA confidence D; PMID 19828020]
Transcription factors without a cited paper, each regulates transcription of ADPRS: CTCF [ENCODE-proximal, PAZAR, DoRothEA confidence D]; CTCFL, GABPA, SP2 [ENCODE-proximal]; EGR1, STAT1 [PAZAR, DoRothEA confidence D]; ETS1 [HOCOMOCO, JASPAR, PAZAR, DoRothEA confidence C]; STAT2 [ReMap, DoRothEA confidence D]